L-tryptophan degradation via kynurenine pathway in Amycolatopsis rifamycinica

Class: Amino-acid degradation. Proteins placed by automatic annotation (unreviewed entries).

Sub-pathway: L-kynurenine from L-tryptophan
Step 1 of 2: tryptophan 2,3-dioxygenase (EC 1.13.11.11). Genes: kynA (DV20_34570, A0A066TRE0)
  L-tryptophan + O2 = N-formyl-L-kynurenine [RHEA:24536]
